Organism: Clostridium fungisolvens. Proteins placed by automatic annotation (unreviewed entries).

Sub-pathway: D-glyceraldehyde 3-phosphate and glycerone phosphate from D-glucose
Step 2 of 4: glucose-6-phosphate isomerase (EC 5.3.1.9). Genes: pgi (bsdtw1_03693, A0A6V8SL90)
  alpha-D-glucose 6-phosphate = beta-D-fructose 6-phosphate [RHEA:11816]
Step 3 of 4: diphosphate--fructose-6-phosphate 1-phosphotransferase (EC 2.7.1.90). Genes: pfp (bsdtw1_00964, A0A6V8SDJ0)
  beta-D-fructose 6-phosphate + diphosphate = beta-D-fructose 1,6-bisphosphate + phosphate + H(+) [RHEA:13613]
Step 3 of 4: 6-phosphofructokinase (EC 2.7.1.11). Genes: pfkA (bsdtw1_00083, A0A6V8SC52), pfkA (bsdtw1_01229, A0A6V8SJ26)
  beta-D-fructose 6-phosphate + ATP = beta-D-fructose 1,6-bisphosphate + ADP + H(+) [RHEA:16109]

Sub-pathway: D-glyceraldehyde 3-phosphate from glycerone phosphate
Step 1 of 1: triose-phosphate isomerase (EC 5.3.1.1). Genes: tpiA (bsdtw1_00437, A0A6V8SAW8)
  D-glyceraldehyde 3-phosphate = dihydroxyacetone phosphate [RHEA:18585]

Sub-pathway: pyruvate from D-glyceraldehyde 3-phosphate
Step 2 of 5: phosphoglycerate kinase (EC 2.7.2.3). Genes: pgk (bsdtw1_00436, A0A6V8SCG3)
  (2R)-3-phosphoglycerate + ATP = (2R)-3-phospho-glyceroyl phosphate + ADP [RHEA:14801]
Step 3 of 5: phosphoglycerate mutase (2,3-diphosphoglycerate-dependent) (EC 5.4.2.11); phosphoglycerate mutase (2,3-diphosphoglycerate-independent) (EC 5.4.2.12). Genes: gpmI (bsdtw1_00438, A0A6V8SGX4), gpmA (bsdtw1_03811, A0A6V8SM85)
  (2R)-2-phosphoglycerate = (2R)-3-phosphoglycerate [RHEA:15901]
Step 4 of 5: phosphopyruvate hydratase (EC 4.2.1.11). Genes: eno (bsdtw1_00443, A0A6V8SHN2)
  (2R)-2-phosphoglycerate = phosphoenolpyruvate + H2O [RHEA:10164]
Step 5 of 5: pyruvate kinase (EC 2.7.1.40). Genes: bsdtw1_00084 (A0A6V8SBH4), bsdtw1_01111 (A0A6V8SEA5), bsdtw1_03398 (A0A6V8SQX3)
  pyruvate + ATP = phosphoenolpyruvate + ADP + H(+) [RHEA:18157]

Pathway: glycolysis (carbohydrate degradation) in Clostridium fungisolvens.
